Organism: Durio zibethinus
Source: MapMan bin assignment (PLAZA 5.0)

Genes assigned to this bin (1):
- Duzib205G0906

MapMan bin: Cell cycle organisation > mitosis and meiosis > chromosome segregation > centromere assembly and maintenance > centromere maintenance factor (GIP)
Identifier: 13.3.2.2.2
Parent bin: Cell cycle organisation > mitosis and meiosis > chromosome segregation > centromere assembly and maintenance
